Pathway: Fructose and mannose metabolism - Theropithecus gelada (gelada)
KEGG pathway tge00051
Organism: Theropithecus gelada (gelada) (Eukaryotes > Animals > Mammals > Primates)
Genes are placed on KEGG's reference pathway by orthology. The organism may not use every step.
Class: Metabolism > Carbohydrate metabolism

[GDP-Man biosynthesis, Man => GDP-Man (module M01015, complete in this genome)]
Step 1: D-Mannose => D-Mannose 6-phosphate. ATP + D-Mannose <=> ADP + D-Mannose 6-phosphate (R01326, EC 2.7.1.1). Catalysed by hexokinase: HK2 (112604885), HK3 (112626931), HK1 (112631174), HKDC1 (112631439).
Step 2: D-Mannose 6-phosphate <=> D-Mannose 1-phosphate (R01818, EC 5.4.2.8). Catalysed by phosphomannomutase: PMM2 (112613763), PMM1 (112633145).
Step 3: D-Mannose 1-phosphate => GDP-mannose. GTP + D-Mannose 1-phosphate <=> Diphosphate + GDP-mannose (R00885, EC 2.7.7.13). Catalysed by mannose-1-phosphate guanylyltransferase: GMPPB (112617386), GMPPA (112636464).

[GDP-L-Fuc biosynthesis, GDP-Man => GDP-L-Fuc (module M01016, complete in this genome)]
Step 1: GDP-mannose => GDP-4-dehydro-6-deoxy-D-mannose. GDP-mannose <=> GDP-4-dehydro-6-deoxy-D-mannose + H2O (R00888, EC 4.2.1.47). Catalysed by GDPmannose 4,6-dehydratase: GMDS (112622892).
Step 2: GDP-4-dehydro-6-deoxy-D-mannose => GDP-L-fucose. GDP-L-fucose + NADP+ <=> GDP-4-dehydro-6-deoxy-D-mannose + NADPH + H+ (R05692, EC 1.1.1.271). Catalysed by GDP-L-fucose synthase: GFUS (112630339).

[Further reactions]
* D-Fructose 6-phosphate <=> D-Mannose 6-phosphate. D-Mannose 6-phosphate <=> D-Fructose 6-phosphate (R00772, EC 5.3.1.8). Catalysed by mannose-6-phosphate isomerase: MPI (112627695).
* D-Fructose => D-Fructose 6-phosphate. ATP + D-Fructose <=> ADP + D-Fructose 6-phosphate (R00760, EC 2.7.1.1). Catalysed by hexokinase: HK2, HK3, HK1, HKDC1.
* D-Fructose 6-phosphate => D-Fructose 1,6-bisphosphate. ATP + D-Fructose 6-phosphate <=> ADP + D-Fructose 1,6-bisphosphate (R00756, EC 2.7.1.11). Catalysed by 6-phosphofructokinase 1: PFKP (112617401), PFKL (112620269), PFKM (112634756).
* D-Fructose 1,6-bisphosphate => D-Fructose 6-phosphate. D-Fructose 1,6-bisphosphate + H2O <=> D-Fructose 6-phosphate + Orthophosphate (R00762, EC 3.1.3.11). Catalysed by fructose-1,6-bisphosphatase I: FBP1 (112607899), FBP2 (112608177).
* D-Fructose 1,6-bisphosphate <=> D-Glyceraldehyde 3-phosphate. D-Fructose 1,6-bisphosphate <=> Glycerone phosphate + D-Glyceraldehyde 3-phosphate (R01068, EC 4.1.2.13). Catalysed by fructose-bisphosphate aldolase, class I: 112604485, ALDOB (112608229), ALDOC (112609378).
* D-Glyceraldehyde 3-phosphate <=> Glycerone phosphate (R01015, EC 5.3.1.1). Catalysed by triosephosphate isomerase (TIM): 112606750, TPI1 (112634142).
* beta-D-Fructose 2,6-bisphosphate => D-Fructose 6-phosphate. beta-D-Fructose 2,6-bisphosphate + H2O <=> D-Fructose 6-phosphate + Orthophosphate (R00763, EC 3.1.3.46). Catalysed by 6-phosphofructo-2-kinase / fructose-2,6-biphosphatase 3: PFKFB3 (112631149); fructose-2,6-bisphosphatase: TIGAR (112634874); 6-phosphofructo-2-kinase / fructose-2,6-biphosphatase 1: PFKFB1 (112615660); 6-phosphofructo-2-kinase / fructose-2,6-biphosphatase 2: PFKFB2 (112629239); 6-phosphofructo-2-kinase / fructose-2,6-biphosphatase 4: PFKFB4 (112619186).
* D-Fructose => D-Fructose 1-phosphate. ATP + D-Fructose <=> ADP + D-Fructose 1-phosphate (R00866, EC 2.7.1.3). Catalysed by ketohexokinase: KHK (112605240).
* D-Fructose 1-phosphate <=> Glycerone phosphate + D-Glyceraldehyde (R02568, EC 4.1.2.13). Catalysed by fructose-bisphosphate aldolase, class I: 112604485, ALDOB, ALDOC.
* D-Glyceraldehyde => D-Glyceraldehyde 3-phosphate. ATP + D-Glyceraldehyde <=> ADP + D-Glyceraldehyde 3-phosphate (R01059, EC 2.7.1.28). Catalysed by triose/dihydroxyacetone kinase / FAD-AMP lyase (cyclizing): TKFC (112605798).
* beta-D-Fructose 2,6-bisphosphate => beta-D-Fructose 6-phosphate. beta-D-Fructose 2,6-bisphosphate + H2O <=> beta-D-Fructose 6-phosphate + Orthophosphate (R02731, EC 3.1.3.46). Catalysed by 6-phosphofructo-2-kinase / fructose-2,6-biphosphatase 3: PFKFB3; fructose-2,6-bisphosphatase: TIGAR.
* D-Sorbitol <=> D-Fructose. D-Sorbitol + NAD+ <=> D-Fructose + NADH + H+ (R00875, EC 1.1.1.14). Catalysed by L-iditol 2-dehydrogenase: SORD (112627456).
* D-Sorbitol <=> alpha-D-Glucose. D-Sorbitol + NADP+ <=> alpha-D-Glucose + NADPH + H+ (R01787, EC 1.1.1.21). Catalysed by aldehyde reductase: 112620015, AKR1B1 (112620516), 112621549, 112621550, 112621830, 112621838.
* L-Fucose => L-Fucose 1-phosphate. ATP + L-Fucose <=> ADP + L-Fucose 1-phosphate (R03161, EC 2.7.1.52). Catalysed by fucokinase: FCSK (112613739).
* L-Fucose 1-phosphate <=> GDP-L-fucose. GTP + L-Fucose 1-phosphate <=> Diphosphate + GDP-L-fucose (R01951, EC 2.7.7.30). Catalysed by fucose-1-phosphate guanylyltransferase: FPGT (112632015).
* L-Fuconate => 2-Dehydro-3-deoxy-L-fuconate. L-Fuconate <=> 2-Dehydro-3-deoxy-L-fuconate + H2O (R03688, EC 4.2.1.68). Catalysed by L-fuconate dehydratase: ENOSF1 (112611282).
* alpha-L-Fucopyranose <=> beta-L-Fucopyranose (R10764, EC 5.1.3.29). Catalysed by L-fucose mutarotase: FUOM (112631262).

[Modules complete in this genome]
* GDP-L-Fuc biosynthesis, GDP-Man => GDP-L-Fuc (M01016)
* GDP-Man biosynthesis, Man => GDP-Man (M01015)
* GDP-Man biosynthesis, Fru-6P => GDP-Man (M01000)
